One subsystem of EMBL GEMs Photobacterium proteolyticum 13 12, a genome-scale metabolic model of Photobacterium proteolyticum 13 12: 45 reactions and 46 genes.
The model file names no subsystems; reactions are grouped by the subsystem or pathway that their identifiers have in BiGG, VMH, KEGG or MetaCyc, so a group may be only a fragment of its pathway.

- Acetaldehyde [extracellular space] <=> Acetaldehyde [cytosol]. Acetaldehyde reversible transport, spontaneous (no gene).
- Adenine [extracellular space] + H+ [extracellular space] => Adenine [cytosol] + H+ [cytosol]. Adenine transport in via proton symport, encoded by WP_075763039.1.
- L-Alanine [extracellular space] + H+ [extracellular space] <=> L-Alanine [cytosol] + H+ [cytosol]. L alanine reversible transport via proton symport, encoded by WP_075762071.1 or WP_075762281.1 or WP_075762566.1 or WP_075763394.1 or WP_075766690.1.
- L-Alanine [extracellular space] + Sodium [extracellular space] => L-Alanine [cytosol] + Sodium [cytosol]. Alanine-Sodium symporter, encoded by WP_075762091.1 or WP_075766690.1.
- L-Arginine [extracellular space] + H+ [extracellular space] => L-Arginine [cytosol] + H+ [cytosol]. L arganine reversible transport via proton symport, encoded by WP_075762654.1.
- L-Aspartate [extracellular space] + 3 H+ [extracellular space] => L-Aspartate [cytosol] + 3 H+ [cytosol]. L-asparate transport via proton symport (3 H), encoded by WP_075765369.1 or WP_075766797.1.
- Choline [extracellular space] + H+ [extracellular space] <=> Choline [cytosol] + H+ [cytosol]. Choline transport via proton symport, encoded by WP_075762236.1 or WP_075767138.1 or WP_083651738.1.
- CO2 [extracellular space] <=> CO2 [cytosol]. CO2 transporter via diffusion, spontaneous (no gene).
- Deoxyadenosine [extracellular space] + H+ [extracellular space] => Deoxyadenosine [cytosol] + H+ [cytosol]. Deoxyadenosine transport in via proton symport, encoded by WP_075762505.1 or WP_075766957.1.
- Deoxycytidine [extracellular space] + H+ [extracellular space] => Deoxycytidine [cytosol] + H+ [cytosol]. Deoxycytidine transport in via proton symport, encoded by WP_075762505.1 or WP_075765974.1 or WP_075766957.1.
- H+ [extracellular space] + D-Lactate [extracellular space] <=> H+ [cytosol] + D-Lactate [cytosol]. D lactate transport via proton symport, encoded by WP_075763363.1 or WP_075766369.1.
- Deoxyuridine [extracellular space] + H+ [extracellular space] => Deoxyuridine [cytosol] + H+ [cytosol]. Deoxyuridine transport in via proton symport, encoded by WP_075762505.1 or WP_075766957.1.
- Ethanolamine [extracellular space] <=> Ethanolamine [cytosol]. Ethanolamine transport via diffusion  extracellular, no gene assigned.
- Formate [extracellular space] <=> Formate [cytosol]. Formate transport via diffusion, encoded by WP_075764665.1.
- Fumarate [extracellular space] + 3 H+ [extracellular space] => Fumarate [cytosol] + 3 H+ [cytosol]. Fumarate transport via proton symport (3 H), encoded by WP_075763334.1 or WP_075765369.1 or WP_075766797.1.
- D-Glyceraldehyde [extracellular space] <=> D-Glyceraldehyde [cytosol]. Glyceraldehyde facilitated diffusion, encoded by WP_075762986.1.
- Glycolate [extracellular space] + H+ [extracellular space] <=> Glycolate [cytosol] + H+ [cytosol]. Glycolate transport via proton symport, reversible, encoded by WP_075766369.1.
- Glycerol [cytosol] <=> Glycerol [extracellular space]. Glycerol transport via channel, encoded by WP_075762986.1.
- Glycine [extracellular space] + H+ [extracellular space] <=> Glycine [cytosol] + H+ [cytosol]. Glycine reversible transport via proton symport, encoded by WP_075762566.1 or WP_075766690.1 or WP_075767138.1.
- Guanine [extracellular space] + H+ [extracellular space] => Guanine [cytosol] + H+ [cytosol]. Guanine reversible transport via proton symport, encoded by WP_075763039.1.
- H2O [extracellular space] <=> H2O [cytosol]. H2O transport via diffusion, encoded by WP_075763324.1 (can also be spontaneous).
- Hydrogen sulfide [extracellular space] <=> Hydrogen sulfide [cytosol]. H2St, spontaneous (no gene).
- H+ [extracellular space] + Indole [extracellular space] <=> H+ [cytosol] + Indole [cytosol]. Indole transport via proton symport, reversible, encoded by WP_075766647.1.
- H+ [extracellular space] + Potassium [extracellular space] => H+ [cytosol] + Potassium [cytosol]. Potassium reversible transport  via proton symport, encoded by WP_075761990.1 or WP_075762047.1 or WP_075768281.1.
- H+ [extracellular space] + L-Lactate [extracellular space] <=> H+ [cytosol] + L-Lactate [cytosol]. L lactate reversible transport via proton symport, encoded by WP_075766369.1.
- 3 H+ [extracellular space] + L-Malate [extracellular space] => 3 H+ [cytosol] + L-Malate [cytosol]. Malate transport via proton symport (3 H), encoded by WP_075765369.1 or WP_075766797.1.
- 2 Phosphate [cytosol] + D-Mannose 6-phosphate [extracellular space] => D-Mannose 6-phosphate [cytosol] + 2 Phosphate [extracellular space]. Mannose-6-phosphate transport via phosphate antiport, encoded by WP_075766456.1.
- Sodium [cytosol] + H+ [extracellular space] => H+ [cytosol] + Sodium [extracellular space]. Sodium proton antiporter  HNA is 11, encoded by WP_075763222.1 or WP_075764645.1 or WP_075766166.1 or WP_075766396.1 or WP_075767229.1 or WP_089153736.1.
- 2 Sodium [cytosol] + 3 H+ [extracellular space] => 3 H+ [cytosol] + 2 Sodium [extracellular space]. Sodium proton antiporter (H:NA is 1.5), encoded by WP_075764916.1 or WP_075764932.1.
- Ammonium [extracellular space] <=> Ammonium [cytosol]. Ammonia reversible transport, encoded by WP_075762436.1 (can also be spontaneous).
- NMN [extracellular space] => NMN [cytosol]. NMN permease, encoded by WP_075766954.1.
- O2 [extracellular space] <=> O2 [cytosol]. O2 transport  diffusion, spontaneous (no gene).
- H+ [extracellular space] + Phosphate [extracellular space] <=> H+ [cytosol] + Phosphate [cytosol]. Phosphate reversible transport via symport, encoded by WP_075763560.1 or WP_075765291.1 or WP_075768174.1.
- Sodium [extracellular space] + (R)-Pantothenate [extracellular space] <=> Sodium [cytosol] + (R)-Pantothenate [cytosol]. Pantothenate sodium symporter, encoded by WP_075768219.1.
- H+ [extracellular space] + L-Proline [extracellular space] <=> H+ [cytosol] + L-Proline [cytosol]. L proline reversible transport via proton symport, encoded by WP_075766657.1 or WP_075768372.1.
- Sodium [extracellular space] + L-Proline [extracellular space] => Sodium [cytosol] + L-Proline [cytosol]. Na+/Proline-L symporter, encoded by WP_075766657.1.
- Ornithine [cytosol] + Putrescine [extracellular space] <=> Putrescine [cytosol] + Ornithine [extracellular space]. Putrescine/ornithine antiporter, encoded by WP_075762654.1.
- H+ [extracellular space] + Putrescine [extracellular space] => H+ [cytosol] + Putrescine [cytosol]. Putrescine transport in via proton symport, reversible, encoded by WP_075762654.1.
- Sodium [extracellular space] + L-Serine [extracellular space] => Sodium [cytosol] + L-Serine [cytosol]. L-serine via sodium symport, encoded by WP_075767089.1.
- 3 H+ [extracellular space] + Succinate [extracellular space] => 3 H+ [cytosol] + Succinate [cytosol]. Succintate transport via proton symport (3 H), encoded by WP_075765369.1 or WP_075766797.1.
- H+ [extracellular space] + Succinate [extracellular space] <=> H+ [cytosol] + Succinate [cytosol]. Succinate transport via proton symport, encoded by WP_075762556.1.
- Sodium [extracellular space] + L-Threonine [extracellular space] => Sodium [cytosol] + L-Threonine [cytosol]. L-threonine  via sodium symport, encoded by WP_075767089.1.
- Uracil [extracellular space] <=> Uracil [cytosol]. Uracil transport via facilated diffusion, encoded by WP_075765006.1.
- Urea [extracellular space] <=> Urea [cytosol]. Urea transport via facilitate diffusion, encoded by WP_075762986.1.
- H+ [extracellular space] + Uridine [extracellular space] => H+ [cytosol] + Uridine [cytosol]. Uridine transport in via proton symport, encoded by WP_075762505.1 or WP_075765974.1 or WP_075766957.1.

Subsystem: Transport, extracellular